Organism: Thalassospira mesophila. Proteins placed by automatic annotation (unreviewed entries).

Sub-pathway: AMP from ADP
Step 1 of 1: adenylate kinase (EC 2.7.4.3). Genes: adk (TMES_17840, A0A1Y2KYK1)
  AMP + ATP = 2 ADP [RHEA:12973]

Sub-pathway: AMP from adenine
Step 1 of 1: adenine phosphoribosyltransferase (EC 2.4.2.7). Genes: apt (TMES_08905, A0A1Y2L3J0)
  AMP + diphosphate = 5-phospho-alpha-D-ribose 1-diphosphate + adenine [RHEA:16609]

Pathway: AMP biosynthesis via salvage pathway (purine metabolism) in Thalassospira mesophila.
